Organism: Brassica rapa
Source: MapMan bin assignment (PLAZA 5.0)

Genes assigned to this bin (12):
BraA01t00564Z, BraA01t03751Z, BraA01t03974Z, BraA02t08940Z, BraA03t09829Z, BraA04t17563Z, BraA05t22312Z, BraA06t23666Z, BraA06t26535Z, BraA08t32522Z, BraA09t40965Z, BraA10t44707Z

MapMan bin: Solute transport > carrier-mediated transport > DMT superfamily > NST-TPT group > nucleotide sugar transporter (UAfT)
Identifier: 24.2.1.1.10
Parent bin: Solute transport > carrier-mediated transport > DMT superfamily > NST-TPT group
